EMBL GEMs Kibdelosporangium aridum DSM 43828: Lysine metabolism
Organism: Kibdelosporangium aridum DSM 43828
6 reactions and 8 genes.
The model file names no subsystems; reactions are grouped by the subsystem or pathway that their identifiers have in BiGG, VMH, KEGG or MetaCyc, so a group may be only a fragment of its pathway.

1. Lysine oxygenase (LYSMO), EC 1.13.12.2
   L-Lysine + O2 -> CO2 + H+ + H2O + 5-Aminopentanamide  (cytosol)
   Genes: WP_084424153.1

2. APENTAMAH, EC 3.5.1.30
   H2O + 5-Aminopentanamide -> 5-Aminopentanoate + Ammonia  (cytosol)
   Genes: WP_084424152.1

3. 5-aminopentanoate:2-oxoglutarate aminotransferase (APTNAT), EC 2.6.1.48
   2-Oxoglutarate + 5-Aminopentanoate <-> L-Glutamate + 5-Oxopentanoate  (cytosol)

4. Glutarate-semialdehyde:NAD+ oxidoreductase (OXPTNDH), EC 1.2.1.20
   H2O + Nicotinamide adenine dinucleotide + 5-Oxopentanoate -> 2 H+ + Nicotinamide adenine dinucleotide - reduced + Glutarate  (cytosol)
   Genes: WP_033390714.1 or WP_084430241.1 or WP_084431713.1 or WP_084433971.1

5. Glutaryl-CoA synthetase (GLCOAS), EC 6.2.1.6
   ATP + Coenzyme A + Glutarate -> ADP + Phosphate + Glutaryl-CoA  (cytosol)
   Genes: WP_084432877.1

6. Glutaryl-CoA dehydrogenase (citosol) (GLUTCOADHc), EC 1.3.99.7
   Flavin adenine dinucleotide oxidized + H+ + Glutaryl-CoA -> Crotonoyl-CoA + CO2 + Flavin adenine dinucleotide reduced  (cytosol)
   Genes: WP_084425794.1

Genes: WP_084424152.1, WP_084432877.1, WP_084425794.1, WP_084424153.1, WP_033390714.1, WP_084430241.1, WP_084431713.1, WP_084433971.1